Prostaglandin biosynthesis in Regulus satrapa

Class: Lipid metabolism. Proteins placed by automatic annotation (unreviewed entries).

Member: prostaglandin-E synthase (EC 5.3.99.3). Genes: Ptges2 (REGSAT_R11496, A0A7K4X4A2)
  prostaglandin H2 = prostaglandin E2 [RHEA:12893]
  prostaglandin H2 = (12S)-hydroxy-(5Z,8E,10E)-heptadecatrienoate + malonaldehyde [RHEA:48644]
Member. Genes: Ptgs2 (REGSAT_R00400, A0A7K4XDM9)
  (9Z,12Z)-octadecadienoate + AH2 + O2 = (9S)-hydroxy-(10E,12Z)-octadecadienoate + A + H2O [RHEA:75459]
  (9Z,12Z)-octadecadienoate + AH2 + O2 = (9R)-hydroxy-(10E,12Z)-octadecadienoate + A + H2O [RHEA:75447]
  (9Z,12Z)-octadecadienoate + AH2 + O2 = (13S)-hydroxy-(9Z,11E)-octadecadienoate + A + H2O [RHEA:75451]
  (9Z,12Z)-octadecadienoate + AH2 + O2 = (13R)-hydroxy-(9Z,11E)-octadecadienoate + A + H2O [RHEA:75455]
Member. Genes: Ptgs1 (REGSAT_R09545, A0A7K4XG97)
  (9Z,12Z)-octadecadienoate + AH2 + O2 = (9S)-hydroxy-(10E,12Z)-octadecadienoate + A + H2O [RHEA:75459]
  (9Z,12Z)-octadecadienoate + AH2 + O2 = (13S)-hydroxy-(9Z,11E)-octadecadienoate + A + H2O [RHEA:75451]
  (9Z,12Z)-octadecadienoate + AH2 + O2 = (13R)-hydroxy-(9Z,11E)-octadecadienoate + A + H2O [RHEA:75455]
  (9Z,12Z)-octadecadienoate + AH2 + O2 = (9R)-hydroxy-(10E,12Z)-octadecadienoate + A + H2O [RHEA:75447]
